Pathway: Pentose phosphate pathway - Acidipropionibacterium jensenii
KEGG pathway aji00030
Organism: Acidipropionibacterium jensenii (Prokaryotes > Bacteria > Actinomycetota > Acidipropionibacterium)
Genes are placed on KEGG's reference pathway by orthology. The organism may not use every step.
Only part of this genome's gene assignments is listed here.
Class: Metabolism > Carbohydrate metabolism

Pentose phosphate pathway (Pentose phosphate cycle) (module M00004, complete in this genome)
1) beta-D-Glucose 6-phosphate => D-Glucono-1,5-lactone 6-phosphate. beta-D-Glucose 6-phosphate + NADP+ <=> D-Glucono-1,5-lactone 6-phosphate + NADPH + H+ (R02736, EC 1.1.1.363, 1.1.1.49). Catalysed by glucose-6-phosphate 1-dehydrogenase: C0Z10_04415. Alternatively: beta-D-Glucose 6-phosphate + NAD+ <=> D-Glucono-1,5-lactone 6-phosphate + NADH + H+ (R10907, EC 1.1.1.363). Catalysed by glucose-6-phosphate 1-dehydrogenase: C0Z10_04415.
2) D-Glucono-1,5-lactone 6-phosphate => 6-Phospho-D-gluconate. D-Glucono-1,5-lactone 6-phosphate + H2O <=> 6-Phospho-D-gluconate (R02035, EC 3.1.1.31). Catalysed by 6-phosphogluconolactonase: pgl (C0Z10_04405).
3) 6-Phospho-D-gluconate => D-Ribulose 5-phosphate. 6-Phospho-D-gluconate + NADP+ <=> D-Ribulose 5-phosphate + CO2 + NADPH + H+ (R01528, EC 1.1.1.44). Catalysed by 6-phosphogluconate dehydrogenase: C0Z10_04275. Alternatively: 6-Phospho-D-gluconate + NAD+ <=> D-Ribulose 5-phosphate + CO2 + NADH + H+ (R10221, EC 1.1.1.343). Catalysed by 6-phosphogluconate dehydrogenase: C0Z10_04275.
4) D-Ribulose 5-phosphate <=> D-Xylulose 5-phosphate (R01529, EC 5.1.3.1). Catalysed by ribulose-phosphate 3-epimerase: rpe (C0Z10_06495).
5) From the product of step 3: D-Ribulose 5-phosphate <=> D-Ribose 5-phosphate. D-Ribose 5-phosphate <=> D-Ribulose 5-phosphate (R01056, EC 5.3.1.6). Catalysed by ribose 5-phosphate isomerase B: C0Z10_04310, C0Z10_09155.
6) D-Ribose 5-phosphate + D-Xylulose 5-phosphate <=> Sedoheptulose 7-phosphate + D-Glyceraldehyde 3-phosphate. Sedoheptulose 7-phosphate + D-Glyceraldehyde 3-phosphate <=> D-Ribose 5-phosphate + D-Xylulose 5-phosphate (R01641, EC 2.2.1.1). Catalysed by transketolase: C0Z10_09120, C0Z10_10885, C0Z10_10890, C0Z10_12765.
7) Sedoheptulose 7-phosphate + D-Glyceraldehyde 3-phosphate <=> D-Erythrose 4-phosphate + D-Fructose 6-phosphate (R08575, EC 2.2.1.2). Catalysed by transaldolase: C0Z10_10075.
8) D-Erythrose 4-phosphate + D-Xylulose 5-phosphate <=> D-Fructose 6-phosphate + D-Glyceraldehyde 3-phosphate. D-Fructose 6-phosphate + D-Glyceraldehyde 3-phosphate <=> D-Erythrose 4-phosphate + D-Xylulose 5-phosphate (R01067, EC 2.2.1.1). Catalysed by transketolase: C0Z10_09120, C0Z10_10885, C0Z10_10890, C0Z10_12765.
9) D-Fructose 6-phosphate <=> alpha-D-Glucose 6-phosphate. alpha-D-Glucose 6-phosphate <=> D-Fructose 6-phosphate (R13199, EC 5.3.1.9). Catalysed by glucose-6-phosphate isomerase: C0Z10_11010.
10) alpha-D-Glucose 6-phosphate <=> beta-D-Glucose 6-phosphate (R02739, EC 5.3.1.9). Catalysed by glucose-6-phosphate isomerase: C0Z10_11010.

Formaldehyde assimilation, ribulose monophosphate pathway (module M00345, partly present)
1) D-Ribulose 5-phosphate + Formaldehyde <=> D-arabino-Hex-3-ulose 6-phosphate. Reaction R05338.
2) D-arabino-Hex-3-ulose 6-phosphate <=> D-Fructose 6-phosphate. Reaction R05339.
3) D-Fructose 6-phosphate => D-Fructose 1,6-bisphosphate. ATP + D-Fructose 6-phosphate <=> ADP + D-Fructose 1,6-bisphosphate (R00756, EC 2.7.1.11). Catalysed by 6-phosphofructokinase 1: C0Z10_13160; 6-phosphofructokinase 2: C0Z10_11935; ATP-dependent phosphofructokinase / diphosphate-dependent phosphofructokinase: C0Z10_00760.
4) D-Fructose 1,6-bisphosphate <=> D-Glyceraldehyde 3-phosphate. D-Fructose 1,6-bisphosphate <=> Glycerone phosphate + D-Glyceraldehyde 3-phosphate (R01068, EC 4.1.2.13). Catalysed by fructose-bisphosphate aldolase, class I: C0Z10_00605, C0Z10_10625; fructose-bisphosphate aldolase, class II: C0Z10_10465.

Further reactions
- D-Ribose 5-phosphate <=> 5-Phospho-alpha-D-ribose 1-diphosphate. ATP + D-Ribose 5-phosphate <=> AMP + 5-Phospho-alpha-D-ribose 1-diphosphate (R01049, EC 2.7.6.1). Catalysed by ribose-phosphate pyrophosphokinase: C0Z10_09740.
- D-Fructose 6-phosphate <=> D-Fructose 1,6-bisphosphate. Diphosphate + D-Fructose 6-phosphate <=> Orthophosphate + D-Fructose 1,6-bisphosphate (R00764, EC 2.7.1.90). Catalysed by diphosphate-dependent phosphofructokinase: C0Z10_05985; ATP-dependent phosphofructokinase / diphosphate-dependent phosphofructokinase: C0Z10_00760.
- alpha-D-Glucose 6-phosphate <=> beta-D-Fructose 6-phosphate (R02740, EC 5.3.1.9). Catalysed by glucose-6-phosphate isomerase: C0Z10_11010.
- D-Gluconic acid => 6-Phospho-D-gluconate. ATP + D-Gluconic acid <=> ADP + 6-Phospho-D-gluconate (R01737, EC 2.7.1.12). Catalysed by gluconokinase: C0Z10_08575.
- D-Ribose <=> D-Ribose 5-phosphate. ATP + D-Ribose <=> ADP + D-Ribose 5-phosphate (R01051, EC 2.7.1.15). Catalysed by ribokinase: C0Z10_01300.
- alpha-D-Ribose 1-phosphate <=> D-Ribose 5-phosphate (R01057, EC 5.4.2.2). Catalysed by phosphoglucomutase: C0Z10_06955.
- 2-Deoxy-D-ribose 5-phosphate <=> D-Glyceraldehyde 3-phosphate. 2-Deoxy-D-ribose 5-phosphate <=> D-Glyceraldehyde 3-phosphate + Acetaldehyde (R01066, EC 4.1.2.4). Catalysed by deoxyribose-phosphate aldolase: C0Z10_10750.
- Deoxyribose <=> 2-Deoxy-D-ribose 5-phosphate. 2-Deoxy-D-ribose 5-phosphate + ADP <=> Deoxyribose + ATP (R02750, EC 2.7.1.15). Catalysed by ribokinase: C0Z10_01300.

Modules complete in this genome
- Pentose phosphate pathway (Pentose phosphate cycle) (M00004)
- PRPP biosynthesis, ribose-5P => PRPP (M00005)
- Pentose phosphate pathway, oxidative phase, glucose-6P => ribulose-5P (M00006)
- Pentose phosphate pathway, non-oxidative phase, fructose-6P => ribose-5P (M00007)
